MapMan bin: Protein translocation > peroxisome > importomer translocation system > receptor monoubiquitination system
Species: Trochodendron aralioides
Database: MapMan bin assignment (PLAZA 5.0)
Identifier: 23.4.1.3
Parent bin: Protein translocation > peroxisome > importomer translocation system
Child terms with annotated genes: Protein translocation > peroxisome > importomer translocation system > receptor monoubiquitination system > ubiquitin conjugating component Pex4 (1); Protein translocation > peroxisome > importomer translocation system > receptor monoubiquitination system > ubiquitin ligase component Pex12 (1); Protein translocation > peroxisome > importomer translocation system > receptor monoubiquitination system > membrane anchor component Pex22 (3)

Protein translocation > peroxisome > importomer translocation system > receptor monoubiquitination system > ubiquitin conjugating component Pex4 (1):
TAR636G1716

Protein translocation > peroxisome > importomer translocation system > receptor monoubiquitination system > ubiquitin ligase component Pex12 (1):
TAR362G0172

Protein translocation > peroxisome > importomer translocation system > receptor monoubiquitination system > membrane anchor component Pex22 (3):
- TAR627G0099
- TAR629G0018
- TAR629G3333
